Glycolysis / Gluconeogenesis - Bacillus smithii
KEGG pathway bsm00010
Organism: Bacillus smithii (Prokaryotes > Bacteria > Bacilli > Bacillus)
The steps and any description are KEGG's general ones. This genome's genes are matched to them by orthology.
Class: Metabolism > Carbohydrate metabolism

Glycolysis is the process of converting glucose into pyruvate and generating small amounts of ATP (energy) and NADH (reducing power). It is a central pathway that produces important precursor metabolites: six-carbon compounds of glucose-6P and fructose-6P and three-carbon compounds of glycerone-P, glyceraldehyde-3P, glycerate-3P, phosphoenolpyruvate, and pyruvate. Acetyl-CoA, another important precursor metabolite, is produced by oxidative decarboxylation of pyruvate. When the enzyme genes of this pathway are examined in completely sequenced genomes, the reaction steps of three-carbon compounds from glycerone-P to pyruvate form a conserved core module, which is found in almost all organisms and which sometimes contains operon structures in bacterial genomes. Gluconeogenesis is a synthesis pathway of glucose from noncarbohydrate precursors. It is essentially a reversal of glycolysis with minor variations of alternative paths.

[Glycolysis (Embden-Meyerhof pathway), glucose => pyruvate (module M00001, complete in this genome)]
Step 1: alpha-D-Glucose => alpha-D-Glucose 6-phosphate. ATP + alpha-D-Glucose <=> ADP + alpha-D-Glucose 6-phosphate (R01786, EC 2.7.1.2). Catalysed by glucokinase: BSM4216_2558.
Step 2: alpha-D-Glucose 6-phosphate <=> D-Fructose 6-phosphate (R13199, EC 5.3.1.9). Catalysed by glucose-6-phosphate isomerase: BSM4216_0646, BSM4216_3038.
Step 3: D-Fructose 6-phosphate => D-Fructose 1,6-bisphosphate. ATP + D-Fructose 6-phosphate <=> ADP + D-Fructose 1,6-bisphosphate (R00756, EC 2.7.1.11). Catalysed by 6-phosphofructokinase 1: BSM4216_2859.
Step 4: D-Fructose 1,6-bisphosphate <=> Glycerone phosphate + D-Glyceraldehyde 3-phosphate (R01068, EC 4.1.2.13). Catalysed by fructose-bisphosphate aldolase, class II: BSM4216_3693.
Step 5: Glycerone phosphate <=> D-Glyceraldehyde 3-phosphate. D-Glyceraldehyde 3-phosphate <=> Glycerone phosphate (R01015, EC 5.3.1.1). Catalysed by triosephosphate isomerase (TIM): BSM4216_0588.
Step 6: D-Glyceraldehyde 3-phosphate <=> 3-Phospho-D-glyceroyl phosphate. D-Glyceraldehyde 3-phosphate + Orthophosphate + NAD+ <=> 3-Phospho-D-glyceroyl phosphate + NADH + H+ (R01061, EC 1.2.1.12, 1.2.1.59). Catalysed by glyceraldehyde 3-phosphate dehydrogenase (phosphorylating): BSM4216_0586; glyceraldehyde-3-phosphate dehydrogenase (NAD(P)+) (phosphorylating): BSM4216_2841. Alternatively: D-Glyceraldehyde 3-phosphate + Orthophosphate + NADP+ <=> 3-Phospho-D-glyceroyl phosphate + NADPH + H+ (R01063, EC 1.2.1.59). Catalysed by glyceraldehyde-3-phosphate dehydrogenase (NAD(P)+) (phosphorylating): BSM4216_2841.
Step 7: 3-Phospho-D-glyceroyl phosphate <=> 3-Phospho-D-glycerate. ATP + 3-Phospho-D-glycerate <=> ADP + 3-Phospho-D-glyceroyl phosphate (R01512, EC 2.7.2.3). Catalysed by phosphoglycerate kinase: BSM4216_0587.
Step 8: 3-Phospho-D-glycerate <=> 2-Phospho-D-glycerate. 2-Phospho-D-glycerate <=> 3-Phospho-D-glycerate (R01518, EC 5.4.2.12). Catalysed by 2,3-bisphosphoglycerate-independent phosphoglycerate mutase: BSM4216_0589.
Step 9: 2-Phospho-D-glycerate <=> Phosphoenolpyruvate. 2-Phospho-D-glycerate <=> Phosphoenolpyruvate + H2O (R00658, EC 4.2.1.11). Catalysed by enolase 1/2/3: BSM4216_0590.
Step 10: Phosphoenolpyruvate => Pyruvate. ATP + Pyruvate <=> ADP + Phosphoenolpyruvate (R00200, EC 2.7.1.40). Catalysed by pyruvate kinase: BSM4216_2858.

[Gluconeogenesis, oxaloacetate => fructose-6P (module M00003, complete in this genome)]
Step 1: Oxaloacetate => Phosphoenolpyruvate. ATP + Oxaloacetate <=> ADP + Phosphoenolpyruvate + CO2 (R00341, EC 4.1.1.49). Catalysed by phosphoenolpyruvate carboxykinase (ATP): BSM4216_2972.
Step 2: Phosphoenolpyruvate <=> 2-Phospho-D-glycerate. Reaction R00658 (BSM4216_0590), as in step 9 of module M00001.
Step 3: 2-Phospho-D-glycerate <=> 3-Phospho-D-glycerate. Reaction R01518 (BSM4216_0589), as in step 8 of module M00001.
Step 4: 3-Phospho-D-glycerate <=> 3-Phospho-D-glyceroyl phosphate. Reaction R01512 (BSM4216_0587), as in step 7 of module M00001.
Step 5: 3-Phospho-D-glyceroyl phosphate <=> D-Glyceraldehyde 3-phosphate. Reaction R01061 (BSM4216_0586, BSM4216_2841), as in step 6 of module M00001. Alternatively: Reaction R01063 (BSM4216_2841), as in step 6 of module M00001.
Step 6: D-Glyceraldehyde 3-phosphate <=> Glycerone phosphate. Reaction R01015 (BSM4216_0588), as in step 5 of module M00001.
Step 7: Glycerone phosphate + D-Glyceraldehyde 3-phosphate <=> D-Fructose 1,6-bisphosphate. Reaction R01068 (BSM4216_3693), as in step 4 of module M00001.
Step 8: D-Fructose 1,6-bisphosphate => D-Fructose 6-phosphate. D-Fructose 1,6-bisphosphate + H2O <=> D-Fructose 6-phosphate + Orthophosphate (R00762, EC 3.1.3.11). Catalysed by fructose-1,6-bisphosphatase II: BSM4216_3689.

[Pyruvate oxidation, pyruvate => acetyl-CoA (module M00307, complete in this genome)]
Step 1: Pyruvate + Thiamin diphosphate => 2-(alpha-Hydroxyethyl)thiamine diphosphate. Pyruvate + Thiamin diphosphate <=> 2-(alpha-Hydroxyethyl)thiamine diphosphate + CO2 (R00014, EC 1.2.4.1). Catalysed by pyruvate dehydrogenase E1 component subunit alpha: BSM4216_1415; pyruvate dehydrogenase E1 component subunit beta: BSM4216_1416.
Step 2: 2-(alpha-Hydroxyethyl)thiamine diphosphate + Enzyme N6-(lipoyl)lysine <=> [Dihydrolipoyllysine-residue acetyltransferase] S-acetyldihydrolipoyllysine + Thiamin diphosphate (R03270, EC 1.2.4.1). Catalysed by pyruvate dehydrogenase E1 component subunit alpha: BSM4216_1415; pyruvate dehydrogenase E1 component subunit beta: BSM4216_1416.
Step 3: [Dihydrolipoyllysine-residue acetyltransferase] S-acetyldihydrolipoyllysine <=> Acetyl-CoA + Enzyme N6-(dihydrolipoyl)lysine. Acetyl-CoA + Enzyme N6-(dihydrolipoyl)lysine <=> CoA + [Dihydrolipoyllysine-residue acetyltransferase] S-acetyldihydrolipoyllysine (R02569, EC 2.3.1.12). Catalysed by pyruvate dehydrogenase E2 component (dihydrolipoyllysine-residue acetyltransferase): BSM4216_0264, BSM4216_0608, BSM4216_1417.
- Alternative to steps 1-3: Pyruvate => Acetyl-CoA. Pyruvate + CoA + NAD+ <=> Acetyl-CoA + CO2 + NADH + H+ (R00209, EC 1.2.1.104). Catalysed by pyruvate dehydrogenase E1 component subunit alpha: BSM4216_1415; pyruvate dehydrogenase E1 component subunit beta: BSM4216_1416; dihydrolipoyl dehydrogenase: BSM4216_0609, BSM4216_1418, BSM4216_2491; pyruvate dehydrogenase E2 component (dihydrolipoyllysine-residue acetyltransferase): BSM4216_0264, BSM4216_0608, BSM4216_1417. Alternatively: 2 Reduced ferredoxin + Acetyl-CoA + CO2 + 2 H+ <=> 2 Oxidized ferredoxin + Pyruvate + CoA (R01196, EC 1.2.7.11). Catalysed by 2-oxoglutarate/2-oxoacid ferredoxin oxidoreductase subunit alpha: BSM4216_2038; 2-oxoglutarate/2-oxoacid ferredoxin oxidoreductase subunit beta: BSM4216_2037.
Step 4: Enzyme N6-(dihydrolipoyl)lysine <=> Enzyme N6-(lipoyl)lysine. Enzyme N6-(dihydrolipoyl)lysine + NAD+ <=> Enzyme N6-(lipoyl)lysine + NADH + H+ (R07618, EC 1.8.1.4). Catalysed by dihydrolipoyl dehydrogenase: BSM4216_0609, BSM4216_1418, BSM4216_2491.

[Further reactions]
- alpha-D-Glucose <=> beta-D-Glucose (R01602, EC 5.1.3.3). Catalysed by aldose 1-epimerase: BSM4216_2140.
- beta-D-Glucose => beta-D-Glucose 6-phosphate. ATP + beta-D-Glucose <=> ADP + beta-D-Glucose 6-phosphate (R01600, EC 2.7.1.2). Catalysed by glucokinase: BSM4216_2558.
- alpha-D-Glucose 6-phosphate <=> beta-D-Glucose 6-phosphate (R02739, EC 5.3.1.9). Catalysed by glucose-6-phosphate isomerase: BSM4216_0646, BSM4216_3038.
- alpha-D-Glucose 6-phosphate <=> beta-D-Fructose 6-phosphate (R02740, EC 5.3.1.9). Catalysed by glucose-6-phosphate isomerase: BSM4216_0646, BSM4216_3038.
- Acetate => Acetyl-CoA. ATP + Acetate + CoA <=> AMP + Diphosphate + Acetyl-CoA (R00235, EC 6.2.1.1). Catalysed by acetyl-CoA synthetase: BSM4216_2895, BSM4216_2909.
- Acetaldehyde <=> Acetate. Acetaldehyde + NAD+ + H2O <=> Acetate + NADH + H+ (R00710, EC 1.2.1.3). Catalysed by aldehyde dehydrogenase (NAD+): BSM4216_1665.
- (S)-Lactate <=> Pyruvate. (S)-Lactate + NAD+ <=> Pyruvate + NADH + H+ (R00703, EC 1.1.1.27). Catalysed by L-lactate dehydrogenase: BSM4216_1297.
- Ethanol <=> Acetaldehyde. Ethanol + NAD+ <=> Acetaldehyde + NADH + H+ (R00754, EC 1.1.1.1). Catalysed by alcohol dehydrogenase, propanol-preferring: BSM4216_0410, BSM4216_0631, BSM4216_1809.
- D-Glucose 1-phosphate <=> alpha-D-Glucose 6-phosphate (R00959, EC 5.4.2.2). Catalysed by phosphoglucomutase: BSM4216_0666.
- D-Glucose => alpha-D-Glucose 6-phosphate. Protein N(pi)-phospho-L-histidine + D-Glucose <=> Protein histidine + alpha-D-Glucose 6-phosphate (R02738, EC 2.7.1.199). Catalysed by sugar PTS system EIIA component: BSM4216_2235, BSM4216_3580; glucose PTS system EIICBA or EIICB component: BSM4216_3439.
- Salicin => Salicin 6-phosphate. Protein N(pi)-phospho-L-histidine + Salicin <=> Protein histidine + Salicin 6-phosphate (R04394, EC 2.7.1.-). Catalysed by sugar PTS system EIIA component: BSM4216_2235, BSM4216_3580.
- Salicin 6-phosphate => beta-D-Glucose 6-phosphate. Salicin 6-phosphate + H2O <=> Salicyl alcohol + beta-D-Glucose 6-phosphate (R05134, EC 3.2.1.86). Catalysed by 6-phospho-beta-glucosidase: BSM4216_3185.
- Arbutin => Arbutin 6-phosphate. Protein N(pi)-phospho-L-histidine + Arbutin <=> Protein histidine + Arbutin 6-phosphate (R05132, EC 2.7.1.-). Catalysed by sugar PTS system EIIA component: BSM4216_2235, BSM4216_3580.
- Arbutin 6-phosphate => beta-D-Glucose 6-phosphate. Arbutin 6-phosphate + H2O <=> Hydroquinone + beta-D-Glucose 6-phosphate (R05133, EC 3.2.1.86). Catalysed by 6-phospho-beta-glucosidase: BSM4216_3185.

[Compounds on the reference map, across all species]
Pyruvate; Acetyl-CoA; D-Glucose; Acetate; Oxaloacetate; Thiamin diphosphate; Phosphoenolpyruvate; Acetaldehyde; D-Fructose 6-phosphate; D-Glucose 1-phosphate; Glycerone phosphate; D-Glyceraldehyde 3-phosphate; (S)-Lactate; 3-Phospho-D-glycerate; beta-D-Glucose; 3-Phospho-D-glyceroyl phosphate; alpha-D-Glucose; D-Fructose 1,6-bisphosphate; Ethanol; 2-Phospho-D-glycerate; alpha-D-Glucose 6-phosphate; 2,3-Bisphospho-D-glycerate; beta-D-Glucose 6-phosphate; Salicin; 2-(alpha-Hydroxyethyl)thiamine diphosphate; Arbutin; Arbutin 6-phosphate; Salicin 6-phosphate; Enzyme N6-(lipoyl)lysine; Enzyme N6-(dihydrolipoyl)lysine; [Dihydrolipoyllysine-residue acetyltransferase] S-acetyldihydrolipoyllysine

[Modules complete in this genome]
- Glycolysis, core module involving three-carbon compounds (M00002)
- Gluconeogenesis, oxaloacetate => fructose-6P (M00003)
- Glycolysis (Embden-Meyerhof pathway), glucose => pyruvate (M00001)
- Pyruvate oxidation, pyruvate => acetyl-CoA (M00307)

[Related pathways]
- Citrate cycle (TCA cycle); Pentose phosphate pathway; Starch and sucrose metabolism; Pyruvate metabolism; Propanoate metabolism; Carbon fixation by Calvin cycle
